Pathway: Benzoate degradation - Anoxybacillus flavithermus
KEGG pathway afl00362
Organism: Anoxybacillus flavithermus (Prokaryotes > Bacteria > Bacilli > Anoxybacillus)
Derived from the reference map by orthology, which does not show that the pathway is active here.
Class: Metabolism > Xenobiotics biodegradation and metabolism

## Reactions
2-Hydroxymuconate <=> gamma-Oxalocrotonate (R03966, EC 5.3.2.6). Catalysed by 4-oxalocrotonate tautomerase: Aflv_2754.
3-Oxoadipyl-CoA => Succinyl-CoA + Acetyl-CoA. Succinyl-CoA + Acetyl-CoA <=> CoA + 3-Oxoadipyl-CoA (R00829, EC 2.3.1.16). Catalysed by acetyl-CoA acyltransferase: Aflv_1512, Aflv_2481.
3-Oxopimeloyl-CoA => Glutaryl-CoA. 3-Oxopimeloyl-CoA + CoA <=> Glutaryl-CoA + Acetyl-CoA (R05586, EC 2.3.1.16). Catalysed by acetyl-CoA acyltransferase: Aflv_1512, Aflv_2481.
Crotonoyl-CoA => (S)-3-Hydroxybutanoyl-CoA. (S)-3-Hydroxybutanoyl-CoA <=> Crotonoyl-CoA + H2O (R03026, EC 4.2.1.17). Catalysed by enoyl-CoA hydratase: Aflv_0566.
(S)-3-Hydroxybutanoyl-CoA => Acetoacetyl-CoA. (S)-3-Hydroxybutanoyl-CoA + NADP+ <=> Acetoacetyl-CoA + NADPH + H+ (R01976, EC 1.1.1.157). Catalysed by 3-hydroxybutyryl-CoA dehydrogenase: mmgB (Aflv_1513), mmgB (Aflv_2738).
Acetoacetyl-CoA => Acetyl-CoA. 2 Acetyl-CoA <=> CoA + Acetoacetyl-CoA (R00238, EC 2.3.1.16, 2.3.1.9). Catalysed by acetyl-CoA C-acetyltransferase: mmgA (Aflv_2739); acetyl-CoA acyltransferase: Aflv_1512, Aflv_2481.
Glutaryl-CoA => Glutaconyl-1-CoA. Glutaryl-CoA + Acceptor <=> Glutaconyl-1-CoA + Reduced acceptor (R05579, EC 1.3.99.32). Catalysed by glutaryl-CoA dehydrogenase (non-decarboxylating): acdA (Aflv_1240).
